MapMan bin: Coenzyme metabolism > tetrahydrofolate metabolism > pterin biosynthesis > dihydroneopterin aldolase
Species: Pisum sativum
Database: MapMan bin assignment (PLAZA 5.0)
Identifier: 7.5.2.3
Parent bin: Coenzyme metabolism > tetrahydrofolate metabolism > pterin biosynthesis

Genes assigned to this bin (2):
- Psat3g027720
- Psat5g004600
